One subsystem of AGORA2 Campylobacter rectus RM3267, a genome-scale metabolic model of Campylobacter rectus RM3267, version 2.01: 11 reactions and 12 genes.

- D-Erythrose 4-phosphate + H2O + Phosphoenolpyruvate → 2-Dehydro-3-deoxy-D-arabino-heptonate 7-phosphate + phosphate in the cytosol. 3-deoxy-D-arabino-heptulosonate 7-phosphate synthetase (EC 4.1.2.15), encoded by unknown gene and g.2258.peg.89 and unknown gene. MetaNetX MNXR1486.
- 2-Dehydro-3-deoxy-D-arabino-heptonate 7-phosphate → 3-Dehydroquinate + phosphate in the cytosol. 3-dehydroquinate synthase (EC 4.2.3.4), encoded by g.2258.peg.220. MetaNetX MNXR1594.
- 3-Dehydroquinate → 3-Dehydroshikimate + H2O in the cytosol. 3-dehydroquinate dehydratase, irreversible (EC 4.2.1.10), encoded by g.2258.peg.2024. MetaNetX MNXR55233.
- 3-Dehydroshikimate + H+ + NADPH ⇌ NADP+ + Shikimate in the cytosol. shikimate dehydrogenase (EC 1.1.1.25), encoded by g.2258.peg.1361. MetaNetX MNXR55917.
- ATP + Shikimate → ADP + H+ + Shikimate 5-phosphate in the cytosol. shikimate kinase (EC 2.7.1.71), encoded by 553218.4.2758_1.peg. MetaNetX MNXR4842.
- Phosphoenolpyruvate + Shikimate 5-phosphate ⇌ 5-O-(1-Carboxyvinyl)-3-phosphoshikimate + phosphate in the cytosol. 3-phosphoshikimate 1-carboxyvinyltransferase (EC 2.5.1.19), encoded by 553218.4.1268_6.peg. MetaNetX MNXR4464.
- 5-O-(1-Carboxyvinyl)-3-phosphoshikimate → chorismate + phosphate in the cytosol. chorismate synthase (EC 4.2.3.5), encoded by 553218.4.2913_9.peg. MetaNetX MNXR1160.
- chorismate → Prephenate in the cytosol. chorismate mutase (EC 5.4.99.5), encoded by 553218.4.399_10_13.peg or 553218.4.400_10_13.peg. MetaNetX MNXR1159.
- L-Arogenate + Oxaloacetate ⇌ L-aspartate + Prephenate in the cytosol. L-arogenate:2-oxoglutarate aminotransferase (EC 2.6.1.57), encoded by 553218.4.2711_21.peg or 553218.4.398_17_20.peg or 553218.4.398_17_20.peg or 553218.4.455_21.peg. MetaNetX MNXR8691.
- H+ + Prephenate → CO2 + H2O + keto-phenylpyruvate in the cytosol. prephenate dehydratase (EC 4.2.1.51), encoded by 553218.4.399_10_13.peg or 553218.4.400_10_13.peg. MetaNetX MNXR4404.
- 2-Oxoglutarate + L-phenylalanine ⇌ L-glutamate + keto-phenylpyruvate in the cytosol. Phenylalanine Transaminase (EC 2.6.1.1, 2.6.1.42, 2.6.1.5, 2.6.1.57, 2.6.1.58, 2.6.1.9), encoded by 553218.4.2711_21.peg or 553218.4.398_17_20.peg or 553218.4.398_17_20.peg or 553218.4.455_21.peg. Rhea 25155; KEGG R00694; MetaNetX MNXR102631.

Subsystem: Phenylalanine metabolism